Predicted complex F11R-IL12A-STAC2
Organism: Homo sapiens
Complex Portal accession: CPX-10733

Components:
IL12A (Interleukin-12 subunit alpha, UniProt P29459)
STAC2 (SH3 and cysteine-rich domain-containing protein 2, UniProt Q6ZMT1)
F11R (Junctional adhesion molecule A, UniProt Q9Y624)

hu.MAP: huMAP3_00378.1
Evidence: machine learning method evidence used in automatic assertion (ECO:0008004)